RNA processing > organelle machinery > pre-mRNA splicing > plastidial RNA splicing > splicing factor (HPE1)
Chara braunii, MapMan bin assignment (PLAZA 5.0)

Identifier: 16.11.4.1.6
Parent bin: RNA processing > organelle machinery > pre-mRNA splicing > plastidial RNA splicing

Genes assigned to this bin (1):
- CBR_g81555
